SCF(Skp2)-mediated degradation of p27/p21

Organism: Gallus gallus
Source: Reactome R-GGA-187577

Inferred computationally, by protein orthology, from the curated human pathway; names of forms and residue numbers follow that pathway's proteins.

References, PMID: 11988738, 10548110, 16600864, 7624798, 10559916, 11463388, 14532004, 10323868, 15029244, 10375532, 15130491, 12730199, 15014502, 11231585, 16262255, 15558010, 15014503, 10559918

Parent pathway: Cyclin E associated events during G1/S transition; Cyclin A:Cdk2-associated events at S phase entry

Steps in order:

Step 1: Cyclin E/A:Cdk2-mediated phosphorylation of p27/p21
Cyclin E/A:p-T160-CDK2:CDKN1A,CDKN1B + ATP → ADP + Cyclin E/A:p-T160-CDK2:p-S130-CDKN1A,p-T187-CDKN1B
Takes place in: nucleoplasm
Enzyme or catalyst: Cyclin E/A:p-T160-CDK2:CDKN1A,CDKN1B, cyclin-dependent protein serine/threonine kinase activity (active unit: p-T160-CDK2) (EC 2.7.11.22)
Where:
  Cyclin E/A:p-T160-CDK2:CDKN1A,CDKN1B = complex of p21,p27, CCNA:p-T160-CDK2,CCNE:p-T160-CDK2
  p21,p27 = any of CDKN1A, CDKN1B
  CCNA:p-T160-CDK2,CCNE:p-T160-CDK2 = any of CCNA:p-T160-CDK2, Cyclin E:p-T160-CDK2
  CCNA:p-T160-CDK2 = complex of CCNA, p-T160-CDK2
  CCNA = any of CCNA1, CCNA2
  p-T160-CDK2: with O-phospho-L-threonine at 160
  Cyclin E:p-T160-CDK2 = complex of p-T160-CDK2, Cyclin E
  Cyclin E = any of CCNE1, CCNE2
  Cyclin E/A:p-T160-CDK2:p-S130-CDKN1A,p-T187-CDKN1B = complex of phospho-p27/p21, CCNA:p-T160-CDK2,CCNE:p-T160-CDK2
  phospho-p27/p21 = any of phospho-CDKN1B {O-phospho-L-threonine at 187}, phospho-CDKN1A {O-phospho-L-serine at 130}
References, PMID: 10375532, 15130491, 10559916, 10323868
Follows, from another pathway: Inactivation of Cyclin E:Cdk2 complexes by p27/p21 (in p53-Dependent G1 DNA Damage Response); Inactivation of Cyclin A:Cdk2 complexes by p27/p21 (in p53-Dependent G1 DNA Damage Response)
Followed by: step 2

Step 2: Binding of phospho-p27/p21:Cdk2:Cyclin E/A to the SCF(Skp2):Cks1 complex
CUL1:SKP1:SKP2:CKS1B + Cyclin E/A:p-T160-CDK2:p-S130-CDKN1A,p-T187-CDKN1B → Cyclin E/A:CDK2:p-S130-CDKN1A,p-T187-CDKN1B:CUL1:SKP1:SKP2:CKS1B
Takes place in: nucleoplasm
Where:
  CUL1:SKP1:SKP2:CKS1B = complex of CKS1B, CUL1:SKP1:SKP2
  CUL1:SKP1:SKP2 = complex of SKP2, CUL1, Ghost homologue of SKP1
  Cyclin E/A:CDK2:p-S130-CDKN1A,p-T187-CDKN1B:CUL1:SKP1:SKP2:CKS1B = complex of CUL1:SKP1:SKP2:CKS1B, Cyclin E/A:p-T160-CDK2:p-S130-CDKN1A,p-T187-CDKN1B
References, PMID: 15199159, 10375532, 11231585, 16209941
Followed by: step 3

Step 3: Ubiquitination of phospho-p27/p21
Cyclin E/A:CDK2:p-S130-CDKN1A,p-T187-CDKN1B:CUL1:SKP1:SKP2:CKS1B + 3 Ubiquitin → Cyclin E/A:CDK2:p-S130-CDKN1A,p-T187-CDKN1B:CUL1:SKP1:SKP2:CKS1B:3xubiquitin
Takes place in: nucleoplasm
Enzyme or catalyst: Cyclin E/A:CDK2:p-S130-CDKN1A,p-T187-CDKN1B:CUL1:SKP1:SKP2:CKS1B, ubiquitin-protein transferase activity (active unit: CUL1:SKP1:SKP2:CKS1B) (EC 6.3.2.19)
Where:
  Ubiquitin = any of UBA52(1-76), ubiquitin (RPS27A), RPS27A(1-76)
  Cyclin E/A:CDK2:p-S130-CDKN1A,p-T187-CDKN1B:CUL1:SKP1:SKP2:CKS1B:3xubiquitin = complex of Cyclin E/A:CDK2:p-S130-CDKN1A,p-T187-CDKN1B:CUL1:SKP1:SKP2:CKS1B, 3 Ubiquitin
References, PMID: 11231585
Followed by: step 4

Step 4: Degradation of ubiquitinated p27/p21 by the 26S proteasome
Cyclin E/A:CDK2:p-S130-CDKN1A,p-T187-CDKN1B:CUL1:SKP1:SKP2:CKS1B:3xubiquitin → 3 Ubiquitin + CUL1:SKP1:SKP2:CKS1B + CCNA:p-T160-CDK2,CCNE:p-T160-CDK2
Takes place in: nucleoplasm
Enzyme or catalyst: 26S proteasome, endopeptidase activity
Where:
  26S proteasome = complex of 19S regulatory particle, 20S core particle
  19S regulatory particle = complex of 19S RP lid, 19S RP base
  19S RP lid = complex of 19S RP lid particle 2, PSMD8
  19S RP lid particle 2 = complex of 19S RP lid particle 3, 19S RP Lid Module 1
  19S RP lid particle 3 = complex of Ghost homologue of SEM1, PSMD6, PSMD3
  19S RP Lid Module 1 = complex of PSMD7:PSMD12:PSMD13:PSMD14, PSMD11
  PSMD7:PSMD12:PSMD13:PSMD14 = complex of PSMD7, PSMD13, PSMD14, PSMD12
  19S RP base = complex of PSMC4:PSMC5, PSMC2:PSMC1:PSMD2, PSMD1, PSMC3:PSMC6, ADRM1
  PSMC4:PSMC5 = complex of Ghost homologue of PSMC4, PSMC5
  PSMC2:PSMC1:PSMD2 = complex of PSMC2:PSMC1, PSMD2
  PSMC2:PSMC1 = complex of PSMC1, PSMC2 (RCJMB04_2j13)
  PSMC3:PSMC6 = complex of PSMC6, PSMC3
  20S core particle = complex of 2 20S CP outer ring, 2 20S CP inner ring
  20S CP outer ring = complex of PSMA3 (RCJMB04_6b22), PSMA7, PSMA1, PSMA2, PSMA5, Ghost homologue of PSMA4, PSMA6
  20S CP inner ring = complex of Ghost homologue of PSMB3, Ghost homologue of PSMB5, cpsmb7, PSMB4, Ghost homologue of PSMB6, Ghost homologue of PSMB2, PSMB1
References, PMID: 10375532, 10559916
Leads on, in another pathway, to: CAK-mediated phosphorylation of Cyclin A:Cdk2 (in Cyclin A:Cdk2-associated events at S phase entry); CAK-mediated phosphorylation of Cyclin E:Cdk2 (in Cyclin E associated events during G1/S transition)

Genes (37): ADRM1, CCNA1, CCNA2, CCNE1, CCNE2, CDK2, CDKN1A, CDKN1B, CKS1B, CUL1, PSMA1, PSMA2, PSMA5, PSMA6, PSMA7, PSMB1, PSMB4, PSMC1, PSMC3, PSMC5, PSMC6, PSMD1, PSMD11, PSMD12, PSMD13, PSMD14, PSMD2, PSMD3, PSMD6, PSMD7, PSMD8, RCJMB04_2j13, RCJMB04_6b22, RPS27A, SKP2, UBA52, cpsmb7